MapMan bin: Protein modification > phosphorylation
Species: Acer truncatum
Database: MapMan bin assignment (PLAZA 5.0)
Identifier: 18.4
Parent bin: Protein modification
Child terms with annotated genes: Protein modification > phosphorylation > TKL protein kinase superfamily (397); Protein modification > phosphorylation > protein kinase (CDC7) (1); Protein modification > phosphorylation > protein kinase (Haspin) (1); Protein modification > phosphorylation > bifunctional protein kinase and mRNA endoribonuclease (IRE) (2); Protein modification > phosphorylation > protein kinase (NAK) (2); Protein modification > phosphorylation > protein kinase (NEK) (6); Protein modification > phosphorylation > protein kinase (SCY1) (1); Protein modification > phosphorylation > protein kinase (TTK) (2); Protein modification > phosphorylation > protein kinase (ULK) (5); Protein modification > phosphorylation > protein kinase (VPS15) (1); Protein modification > phosphorylation > protein kinase (WEE) (1); Protein modification > phosphorylation > STE protein kinase superfamily (37); Protein modification > phosphorylation > protein kinase (TLK) (1); Protein modification > phosphorylation > atypical protein kinase (RIO) (3); Protein modification > phosphorylation > atypical protein kinase (ABC1) (16); Protein modification > phosphorylation > bifunctional cGMP-dependent protein kinase and phosphatase (PKG) (1); Protein modification > phosphorylation > protein tyrosine phosphatase (PTP) superfamily (6); Protein modification > phosphorylation > protein serine/threonine phosphatase superfamily (98); Protein modification > phosphorylation > protein aspartate phosphatase superfamily (31); Protein modification > phosphorylation > protein dual-specifity phosphatase families (6); Protein modification > phosphorylation > CMGC protein kinase superfamily (64); Protein modification > phosphorylation > CK protein kinase superfamily (11); Protein modification > phosphorylation > CAMK protein kinase superfamily (62); Protein modification > phosphorylation > AGC protein kinase superfamily (29); Protein modification > phosphorylation > protein kinase (Aurora) (2); Protein modification > phosphorylation > protein kinase (BUB) (1); Protein modification > phosphorylation > protein kinase (BUD32) (1)

Protein modification > phosphorylation > TKL protein kinase superfamily (397):
Atru.BG.145.p, Atru.BG.147.p, Atru.BG.294.p, Atru.BG.310.p, Atru.chr1.1052, Atru.chr1.1079, Atru.chr1.1332, Atru.chr1.1351, Atru.chr1.1614, Atru.chr1.1629, Atru.chr1.1842, Atru.chr1.2006, Atru.chr1.2163, Atru.chr1.2394, Atru.chr1.2491, Atru.chr1.2598, Atru.chr1.2777, Atru.chr1.2795, Atru.chr1.2796, Atru.chr1.285, Atru.chr1.2915, Atru.chr1.2929, Atru.chr1.2979, Atru.chr1.3003, Atru.chr1.3317,
Atru.chr1.3353, Atru.chr1.3354, Atru.chr1.3531, Atru.chr1.355, Atru.chr1.3671, Atru.chr1.3761, Atru.chr1.3806, Atru.chr1.4000, Atru.chr1.4070, Atru.chr1.4174, Atru.chr1.421, Atru.chr1.589, Atru.chr1.615, Atru.chr1.649, Atru.chr1.745_Atru.chr1.746, Atru.chr1.792, Atru.chr1.864, Atru.chr1.867, Atru.chr1.90, Atru.chr1.940, Atru.chr1.954, Atru.chr1.966, Atru.chr1.995, Atru.chr10.143, Atru.chr10.1487,
Atru.chr10.1493, Atru.chr10.1533, Atru.chr10.1544, Atru.chr10.1644, Atru.chr10.1650, Atru.chr10.1785, Atru.chr10.1786, Atru.chr10.1866, Atru.chr10.1972, Atru.chr10.201, Atru.chr10.2046, Atru.chr10.2132, Atru.chr10.2272, Atru.chr10.2275, Atru.chr10.2345, Atru.chr10.2385, Atru.chr10.246, Atru.chr10.380, Atru.chr10.477, Atru.chr10.696, Atru.chr10.808, Atru.chr10.840, Atru.chr10.977, Atru.chr11.1087, Atru.chr11.1093,
Atru.chr11.1417, Atru.chr11.1433, Atru.chr11.1455, Atru.chr11.1723, Atru.chr11.174, Atru.chr11.1837, Atru.chr11.1850, Atru.chr11.186, Atru.chr11.1879, Atru.chr11.1903, Atru.chr11.1918, Atru.chr11.1976, Atru.chr11.204, Atru.chr11.2040, Atru.chr11.207, Atru.chr11.2073, Atru.chr11.2079, Atru.chr11.210, Atru.chr11.2119, Atru.chr11.2135, Atru.chr11.2294, Atru.chr11.2388_Atru.chr11.2389, Atru.chr11.239, Atru.chr11.784, Atru.chr11.988,
Atru.chr12.112, Atru.chr12.1172, Atru.chr12.1180, Atru.chr12.1563, Atru.chr12.1591, Atru.chr12.185, Atru.chr12.2129, Atru.chr12.2534, Atru.chr12.355, Atru.chr12.372, Atru.chr12.373, Atru.chr12.406, Atru.chr12.443, Atru.chr12.79, Atru.chr12.816, Atru.chr12.967, Atru.chr13.126, Atru.chr13.1549, Atru.chr13.157, Atru.chr13.1576, Atru.chr13.1802, Atru.chr13.1823, Atru.chr13.1864, Atru.chr13.1888, Atru.chr13.1990,
Atru.chr13.204, Atru.chr13.2051, Atru.chr13.2185, Atru.chr13.2239, Atru.chr13.2248, Atru.chr13.2256, Atru.chr13.2328, Atru.chr13.2332, Atru.chr13.263, Atru.chr13.352, Atru.chr13.463, Atru.chr13.580, Atru.chr13.584, Atru.chr13.742, Atru.chr13.923, Atru.chr13.995, Atru.chr2.1071, Atru.chr2.1139, Atru.chr2.121, Atru.chr2.1487, Atru.chr2.1840, Atru.chr2.1858, Atru.chr2.1993, Atru.chr2.2015, Atru.chr2.2025,
Atru.chr2.2066, Atru.chr2.2495, Atru.chr2.2604, Atru.chr2.2981, Atru.chr2.2992_Atru.chr2.2994, Atru.chr2.3055, Atru.chr2.3076, Atru.chr2.3087, Atru.chr2.3089, Atru.chr2.3142, Atru.chr2.3633, Atru.chr2.3907, Atru.chr2.523, Atru.chr2.661, Atru.chr2.751, Atru.chr2.839, Atru.chr2.979, Atru.chr3.1097_Atru.chr3.1098, Atru.chr3.1101, Atru.chr3.1156, Atru.chr3.1172, Atru.chr3.1185, Atru.chr3.1186, Atru.chr3.1189, Atru.chr3.1194,
Atru.chr3.1197, Atru.chr3.1233, Atru.chr3.1235, Atru.chr3.1485, Atru.chr3.1615, Atru.chr3.1901, Atru.chr3.2068, Atru.chr3.2377, Atru.chr3.276, Atru.chr3.2867, Atru.chr3.2933, Atru.chr3.307, Atru.chr3.3080, Atru.chr3.3090, Atru.chr3.3127, Atru.chr3.3598, Atru.chr3.3603, Atru.chr3.3625, Atru.chr3.3752, Atru.chr3.3787, Atru.chr3.3894, Atru.chr3.3924, Atru.chr3.3925, Atru.chr3.4046, Atru.chr3.4065,
Atru.chr3.4105, Atru.chr3.4147, Atru.chr3.469, Atru.chr3.495, Atru.chr3.496, Atru.chr3.497, Atru.chr3.532, Atru.chr3.561, Atru.chr3.5_Atru.chr3.6, Atru.chr3.775, Atru.chr3.923, Atru.chr4.1547, Atru.chr4.1780, Atru.chr4.1795, Atru.chr4.1809, Atru.chr4.21, Atru.chr4.2285, Atru.chr4.2388, Atru.chr4.2411, Atru.chr4.2538, Atru.chr4.2713, Atru.chr4.2779, Atru.chr4.2996, Atru.chr4.3139, Atru.chr4.3140,
Atru.chr4.390, Atru.chr4.397, Atru.chr4.810, Atru.chr4.974, Atru.chr5.1318, Atru.chr5.1320, Atru.chr5.1492, Atru.chr5.16, Atru.chr5.1812, Atru.chr5.1861, Atru.chr5.1870, Atru.chr5.1874, Atru.chr5.1937, Atru.chr5.1954, Atru.chr5.2121, Atru.chr5.2144, Atru.chr5.2401, Atru.chr5.2586, Atru.chr5.2673, Atru.chr5.296, Atru.chr5.3000_Atru.chr5.3001, Atru.chr5.3020, Atru.chr5.3083, Atru.chr5.3315, Atru.chr5.3503,
Atru.chr5.3541, Atru.chr5.358, Atru.chr5.462, Atru.chr5.467, Atru.chr5.468, Atru.chr5.522, Atru.chr5.525, Atru.chr5.546, Atru.chr5.624, Atru.chr5.790, Atru.chr5.82, Atru.chr5.829, Atru.chr6.1, Atru.chr6.106, Atru.chr6.126, Atru.chr6.1330, Atru.chr6.1331, Atru.chr6.1440, Atru.chr6.151, Atru.chr6.1662, Atru.chr6.192, Atru.chr6.2075, Atru.chr6.2115, Atru.chr6.2121, Atru.chr6.2198,
Atru.chr6.2350, Atru.chr6.2419, Atru.chr6.2522, Atru.chr6.2533, Atru.chr6.2614, Atru.chr6.2706, Atru.chr6.2710, Atru.chr6.2770, Atru.chr6.2787, Atru.chr6.2979, Atru.chr6.3045, Atru.chr6.3101, Atru.chr6.3133, Atru.chr6.3233, Atru.chr6.3514, Atru.chr6.3566, Atru.chr6.419, Atru.chr6.424, Atru.chr6.48, Atru.chr6.489, Atru.chr6.505, Atru.chr6.55, Atru.chr6.58, Atru.chr6.591, Atru.chr6.63,
Atru.chr6.78, Atru.chr6.821, Atru.chr6.84, Atru.chr6.929, Atru.chr6.930, Atru.chr7.1005, Atru.chr7.1060, Atru.chr7.1232, Atru.chr7.125, Atru.chr7.1271, Atru.chr7.1360, Atru.chr7.1593, Atru.chr7.1712, Atru.chr7.1735, Atru.chr7.1832, Atru.chr7.1841, Atru.chr7.1930, Atru.chr7.1944, Atru.chr7.195, Atru.chr7.1965, Atru.chr7.2052, Atru.chr7.2076, Atru.chr7.2282, Atru.chr7.2403, Atru.chr7.2426,
Atru.chr7.2442, Atru.chr7.2507, Atru.chr7.2699, Atru.chr7.2705, Atru.chr7.317, Atru.chr7.412, Atru.chr7.577, Atru.chr7.578, Atru.chr7.590, Atru.chr7.726, Atru.chr7.891, Atru.chr7.959, Atru.chr7.961, Atru.chr7.998, Atru.chr8.1053, Atru.chr8.112, Atru.chr8.1153, Atru.chr8.1248, Atru.chr8.1368, Atru.chr8.1636, Atru.chr8.1666, Atru.chr8.1694, Atru.chr8.1832, Atru.chr8.1872, Atru.chr8.1892,
Atru.chr8.1912, Atru.chr8.1980, Atru.chr8.2018, Atru.chr8.2023, Atru.chr8.2028, Atru.chr8.2047, Atru.chr8.2114, Atru.chr8.2389, Atru.chr8.2402, Atru.chr8.2470, Atru.chr8.2471, Atru.chr8.2524_Atru.chr8.2525, Atru.chr8.27, Atru.chr8.427, Atru.chr8.614, Atru.chr8.70, Atru.chr8.72, Atru.chr8.720, Atru.chr8.757, Atru.chr8.79, Atru.chr8.83, Atru.chr9.1088, Atru.chr9.1150, Atru.chr9.1430, Atru.chr9.1476,
Atru.chr9.1553, Atru.chr9.1640, Atru.chr9.1701, Atru.chr9.1713, Atru.chr9.1751, Atru.chr9.1809, Atru.chr9.2168, Atru.chr9.2219, Atru.chr9.2252, Atru.chr9.2288, Atru.chr9.2329, Atru.chr9.2449, Atru.chr9.2458, Atru.chr9.2513, Atru.chr9.2548, Atru.chr9.2563, Atru.chr9.2577, Atru.chr9.2605, Atru.chr9.2632, Atru.chr9.309, Atru.chr9.40, Atru.chr9.895_Atru.chr9.896

Protein modification > phosphorylation > protein kinase (CDC7) (1):
Atru.chr9.1225

Protein modification > phosphorylation > protein kinase (Haspin) (1):
- Atru.chr12.1555

Protein modification > phosphorylation > bifunctional protein kinase and mRNA endoribonuclease (IRE) (2):
- Atru.chr13.94
- Atru.chr3.24

Protein modification > phosphorylation > protein kinase (NAK) (2):
- Atru.chr11.2686
- Atru.chr9.680

Protein modification > phosphorylation > protein kinase (NEK) (6):
- Atru.chr1.971
- Atru.chr3.2596
- Atru.chr2.788
- Atru.chr3.3132
- Atru.chr1.999
- Atru.chr5.1502

Protein modification > phosphorylation > protein kinase (SCY1) (1):
- Atru.chr13.2527

Protein modification > phosphorylation > protein kinase (TTK) (2):
- Atru.chr13.1339
- Atru.chr13.1382

Protein modification > phosphorylation > protein kinase (ULK) (5):
- Atru.chr4.2742
- Atru.chr4.505
- Atru.chr5.789
- Atru.chr8.2076
- Atru.chr8.760

Protein modification > phosphorylation > protein kinase (VPS15) (1):
Atru.chr7.1477

Protein modification > phosphorylation > protein kinase (WEE) (1):
- Atru.chr5.1224

Protein modification > phosphorylation > STE protein kinase superfamily (37):
Atru.BG.279.p, Atru.chr1.2515, Atru.chr1.2767, Atru.chr1.2824, Atru.chr1.403, Atru.chr10.2260, Atru.chr11.1178, Atru.chr11.1613, Atru.chr13.1364, Atru.chr13.611, Atru.chr2.2425, Atru.chr2.3486, Atru.chr2.3618, Atru.chr2.411, Atru.chr2.726, Atru.chr3.311, Atru.chr3.413, Atru.chr3.4174, Atru.chr3.4182, Atru.chr4.2154, Atru.chr4.2525, Atru.chr4.760_Atru.chr4.761, Atru.chr4.893, Atru.chr5.714, Atru.chr6.1001,
Atru.chr6.2287, Atru.chr6.2313, Atru.chr6.3352, Atru.chr7.1482, Atru.chr7.1645, Atru.chr8.2383, Atru.chr9.1598, Atru.chr9.1897, Atru.chr9.1904, Atru.chr9.2170, Atru.chr9.2589, Atru.ctg752_3.84

Protein modification > phosphorylation > protein kinase (TLK) (1):
Atru.chr3.3301

Protein modification > phosphorylation > atypical protein kinase (RIO) (3):
- Atru.chr9.1128
- Atru.chr11.1453
- Atru.chr11.1483

Protein modification > phosphorylation > atypical protein kinase (ABC1) (16):
- Atru.BG.5.p
- Atru.chr10.2025
- Atru.chr12.1226
- Atru.chr12.193
- Atru.chr12.26
- Atru.chr12.734
- Atru.chr13.1952
- Atru.chr13.3
- Atru.chr4.1760
- Atru.chr4.398
- Atru.chr5.839
- Atru.chr6.3402
- Atru.chr6.3403
- Atru.chr7.2628
- Atru.chr7.2677
- Atru.chr9.1016

Protein modification > phosphorylation > bifunctional cGMP-dependent protein kinase and phosphatase (PKG) (1):
Atru.chr7.1420

Protein modification > phosphorylation > protein tyrosine phosphatase (PTP) superfamily (6):
Atru.chr10.2313, Atru.chr12.1789, Atru.chr13.1851, Atru.chr3.3344, Atru.chr6.3262, Atru.chr9.1604

Protein modification > phosphorylation > protein serine/threonine phosphatase superfamily (98):
Atru.chr4.2039 Atru.chr3.3896 Atru.chr2.1563 Atru.chr8.1763 Atru.chr11.2221 Atru.chr7.2601 Atru.chr7.2347 Atru.chr3.2309 Atru.chr2.3537 Atru.chr9.2514 Atru.chr5.917 Atru.chr3.3100 Atru.chr2.3217 Atru.chr4.3037 Atru.chr6.3238 Atru.chr2.122 Atru.chr7.1924 Atru.chr6.1756 Atru.chr11.2220 Atru.chr11.43 Atru.chr8.1971 Atru.chr4.2787 Atru.chr3.116 Atru.chr11.177 Atru.chr11.2153
Atru.chr9.2106 Atru.chr7.268 Atru.chr3.208 Atru.chr6.1139 Atru.chr8.1199 Atru.chr1.3660 Atru.chr8.2347 Atru.chr1.2782 Atru.chr12.332 Atru.chr12.292_Atru.chr12.294 Atru.chr5.2417 Atru.chr3.62 Atru.chr7.1454 Atru.chr2.990 Atru.chr7.2329 Atru.BG.123.p Atru.chr2.2434 Atru.chr4.3080 Atru.chr7.2556 Atru.chr3.4175 Atru.chr2.907 Atru.chr5.1738_Atru.chr5.1739 Atru.chr11.1301 Atru.chr7.1039 Atru.chr5.3442
Atru.chr7.1119 Atru.chr1.3807 Atru.chr8.40 Atru.chr12.380 Atru.chr3.901 Atru.chr7.2019 Atru.chr5.1516 Atru.chr12.878 Atru.chr4.2074 Atru.chr2.3556 Atru.chr7.299 Atru.chr4.491 Atru.chr4.2987 Atru.chr13.655 Atru.chr12.363 Atru.chr1.144 Atru.chr5.3385 Atru.chr4.2830 Atru.chr8.2514 Atru.chr8.1113 Atru.chr1.592 Atru.chr12.603 Atru.chr5.1300 Atru.chr13.2517 Atru.chr5.834
Atru.chr7.1644 Atru.chr12.69 Atru.chr6.2887 Atru.chr11.1916 Atru.chr3.4125 Atru.chr1.234 Atru.chr3.76 Atru.chr6.3035 Atru.chr12.1763 Atru.chr13.1650 Atru.chr7.1281 Atru.chr12.333 Atru.chr3.4183 Atru.chr5.1517 Atru.chr3.4021 Atru.chr13.100 Atru.chr2.113 Atru.chr6.2485 Atru.chr6.3552 Atru.chr2.83 Atru.chr3.4007 Atru.chr13.1181 Atru.chr9.808

Protein modification > phosphorylation > protein aspartate phosphatase superfamily (31):
Atru.BG.293.p, Atru.chr1.3488, Atru.chr1.3490, Atru.chr1.3494, Atru.chr10.1390, Atru.chr10.1524, Atru.chr10.1943, Atru.chr11.2318, Atru.chr11.2421, Atru.chr12.1117, Atru.chr12.39, Atru.chr2.1324, Atru.chr2.1359, Atru.chr2.1370, Atru.chr2.1535, Atru.chr2.3670, Atru.chr3.2653, Atru.chr4.3038, Atru.chr6.1744, Atru.chr6.699, Atru.chr7.1469, Atru.chr7.97, Atru.chr8.1656, Atru.chr8.1657, Atru.chr8.1658,
Atru.chr8.2221, Atru.chr8.2248, Atru.chr8.481, Atru.chr9.2325, Atru.chr9.2328, Atru.chr9.537

Protein modification > phosphorylation > protein dual-specifity phosphatase families (6):
Atru.chr1.1397 Atru.chr11.2165 Atru.chr12.560 Atru.chr4.2564 Atru.chr6.1901 Atru.chr6.3279

Protein modification > phosphorylation > CMGC protein kinase superfamily (64):
- Atru.BG.25.p
- Atru.chr1.3722
- Atru.chr10.1595
- Atru.chr11.1294
- Atru.chr11.1356
- Atru.chr11.213
- Atru.chr11.2168
- Atru.chr11.2275
- Atru.chr11.495
- Atru.chr12.1602
- Atru.chr12.1812
- Atru.chr12.2331
- Atru.chr12.40
- Atru.chr13.2019
- Atru.chr13.2426
- Atru.chr13.38
- Atru.chr13.415
- Atru.chr13.64
- Atru.chr13.808
- Atru.chr2.1646
- Atru.chr2.1907
- Atru.chr2.644
- Atru.chr3.126
- Atru.chr3.156
- Atru.chr3.166
- Atru.chr3.185
- Atru.chr3.195
- Atru.chr3.3425
- Atru.chr3.3730
- Atru.chr3.3735
- Atru.chr3.3748
- Atru.chr3.663
- Atru.chr3.708
- Atru.chr4.1512
- Atru.chr4.2591
- Atru.chr4.2753
- Atru.chr4.3079
- Atru.chr4.51
- Atru.chr4.725
- Atru.chr5.543
- Atru.chr5.86
- Atru.chr5.918
- Atru.chr6.1448
- Atru.chr6.1888
- Atru.chr6.2092
- Atru.chr6.2335
- Atru.chr6.2766
- Atru.chr6.2985
- Atru.chr6.456
- Atru.chr6.533
- Atru.chr7.2300
- Atru.chr8.1673
- Atru.chr8.1919
- Atru.chr8.339
- Atru.chr8.39
- Atru.chr8.88
- Atru.chr9.1155
- Atru.chr9.1755
- Atru.chr9.1943
- Atru.chr9.210
- Atru.chr9.2132
- Atru.chr9.2624
- Atru.chr9.305
- Atru.chr9.941

Protein modification > phosphorylation > CK protein kinase superfamily (11):
Atru.chr1.3515, Atru.chr1.3790, Atru.chr2.1378, Atru.chr3.2222, Atru.chr4.2042, Atru.chr5.1736, Atru.chr7.1334, Atru.chr7.1417, Atru.chr7.1624, Atru.chr7.2062, Atru.chr7.2122

Protein modification > phosphorylation > CAMK protein kinase superfamily (62):
- Atru.chr11.1908
- Atru.chr3.1472
- Atru.chr12.2362
- Atru.chr13.1063
- Atru.chr5.743
- Atru.chr13.225
- Atru.chr10.1129
- Atru.chr8.2379
- Atru.chr4.2066
- Atru.chr3.2705
- Atru.chr3.2173
- Atru.chr8.332
- Atru.chr4.2801
- Atru.chr9.1046
- Atru.chr2.964
- Atru.chr4.2288
- Atru.BG.112.p
- Atru.chr3.427
- Atru.chr5.2827
- Atru.chr1.2539
- Atru.chr6.3395
- Atru.chr10.1646
- Atru.chr8.1298
- Atru.chr8.2253
- Atru.chr3.802
- Atru.chr4.1150
- Atru.chr2.3415
- Atru.chr9.1534
- Atru.chr9.1195
- Atru.chr2.939
- Atru.chr3.1541
- Atru.chr11.1894
- Atru.chr5.3565
- Atru.chr3.3642
- Atru.chr13.945
- Atru.chr7.1136
- Atru.chr3.2928
- Atru.chr1.2277
- Atru.chr4.3153
- Atru.chr9.1110
- Atru.chr8.2375
- Atru.chr12.1136
- Atru.chr1.1065
- Atru.chr9.2081
- Atru.chr3.3563
- Atru.chr3.2958
- Atru.chr5.3048
- Atru.chr5.750
- Atru.chr7.89
- Atru.chr7.2538
- Atru.chr3.401
- Atru.chr2.359
- Atru.chr10.1645
- Atru.chr5.2776
- Atru.chr13.1130
- Atru.chr3.1358
- Atru.chr8.1284
- Atru.chr10.2216
- Atru.chr13.1773
- Atru.chr7.740
- Atru.chr1.2534
- Atru.chr8.331

Protein modification > phosphorylation > AGC protein kinase superfamily (29):
- Atru.chr12.188
- Atru.chr8.2450
- Atru.chr6.2403
- Atru.chr8.1599
- Atru.chr1.3127
- Atru.chr2.1831
- Atru.chr7.1639
- Atru.chr3.2581
- Atru.chr8.90
- Atru.chr9.2374
- Atru.chr1.2244
- Atru.chr8.2602
- Atru.chr4.2047
- Atru.chr10.1025
- Atru.chr3.3343
- Atru.chr7.1925
- Atru.chr9.1642
- Atru.chr1.672
- Atru.chr13.514
- Atru.chr8.2459
- Atru.chr1.667
- Atru.chr5.1733
- Atru.chr7.1187
- Atru.chr5.3595
- Atru.chr12.932
- Atru.chr1.10
- Atru.chr6.1605
- Atru.chr10.1016
- Atru.chr5.127

Protein modification > phosphorylation > protein kinase (Aurora) (2):
- Atru.chr5.2893
- Atru.chr7.2045

Protein modification > phosphorylation > protein kinase (BUB) (1):
- Atru.chr6.2894

Protein modification > phosphorylation > protein kinase (BUD32) (1):
- Atru.chr5.1488
